Pathway: Base excision repair - Micromonospora cathayae
KEGG pathway mcay03410
Organism: Micromonospora cathayae (Prokaryotes > Bacteria > Actinomycetota > Micromonospora)
Derived from the reference map by orthology, which does not show that the pathway is active here.
Only part of this genome's gene assignments is listed here.
Class: Genetic Information Processing > Replication and repair

Base excision repair (BER) is the predominant DNA damage repair pathway for the processing of small base lesions, derived from oxidation and alkylation damages. BER is normally defined as DNA repair initiated by lesion-specific DNA glycosylases and completed by either of the two sub-pathways: short-patch BER where only one nucleotide is replaced and long-patch BER where 2-13 nucleotides are replaced. Each sub-pathway of BER relies on the formation of protein complexes that assemble at the site of the DNA lesion and facilitate repair in a coordinated fashion. This process of complex formation appears to provide an increase in specificity and efficiency to the BER pathway, thereby facilitating the maintenance of genome integrity by preventing the accumulation of highly toxic repair intermediates.

Genes:
  ligA (PVK37_13410): DNA ligase (NAD+) [K01972; EC 6.5.1.2]
  polA (PVK37_28000): DNA polymerase I [K02335; EC 2.7.7.7]
  mug (PVK37_27565): double-stranded uracil-DNA glycosylase [K03649; EC 3.2.2.28]
  PVK37_17970: DNA-3-methyladenine glycosylase [K03652; EC 3.2.2.21]
  nth (PVK37_04585): endonuclease III [K10773; EC 3.2.2.-, 4.2.99.18]
  PVK37_01745: AlkA N-terminal domain-containing protein [K13529; EC 3.2.2.21]
